NAD biosynthesis I (from aspartate)

Organism: Solanum tuberosum
Source: Plant Reactome R-STU-1119384

Inferred computationally, by protein orthology, from the curated rice pathway; names of forms and residue numbers follow that pathway's proteins.

Parent pathway: Cofactor biosyntheses

Steps, following the curated links (steps without a link are placed after those that make their inputs):

Step 1: O2+L-aspartate->H2O2+iminoaspartate
L-Asp [cytosol] + O2 [cytosol] -> iminoaspartate [cytoplasm] + H2O2 [cytosol]
Catalyst: LOC102588548 [cytosol], oxidoreductase activity, acting on the CH-NH2 group of donors, oxygen as acceptor (EC 1.4.3)
Where:
  L-Asp = L-aspartate(1-)
  iminoaspartate = iminoaspartic acid
Next: step 2

Step 2: iminoaspartate+dihydroxy-acetone-phosphate->quinolinate+H2O+phosphate
iminoaspartate [cytoplasm] + DHAP [cytosol] -> 2 H2O [cytosol] + Pi [cytosol] + QUIN [cytosol]
Catalyst: LOC102588438 [cytosol], quinolinate synthetase A activity
Where:
  DHAP = glycerone phosphate(2-)
  QUIN = quinolinate(2-)
Next: step 3

Step 3: Nicotinate-nucleotide pyrophosphorylase (carboxylating)
PRPP + QUIN -> CO2 + PPi + NAMN
Takes place in: cytosol
Catalyst: PGSC0003DMG400030501, nicotinate-nucleotide diphosphorylase (carboxylating) activity (EC 2.4.2.19)
Where:
  PRPP = 5-O-phosphonato-alpha-D-ribofuranosyl diphosphate(5-)
  NAMN = nicotinate D-ribonucleotide(2-)

Step 4: NAD(+) synthetase (glutamine-hydrolysing)
ATP + H2O + L-Gln + NAAD -> AMP + L-Glu + NAD+ + PPi
Takes place in: cytosol
Catalyst: LOC102598127, NAD+ synthase (glutamine-hydrolyzing) activity (EC 6.3.5.1)
Where:
  L-Gln = L-glutamine zwitterion
  NAAD = deamido-NAD(2-)
  L-Glu = L-glutamate(1-)

Participating genes (4): LOC102588438, LOC102588548, LOC102598127, PGSC0003DMG400030501